Lipid metabolism > lipid trafficking
Acer truncatum, MapMan bin assignment (PLAZA 5.0)

Identifier: 5.8
Parent bin: Lipid metabolism
Child terms with annotated genes: Lipid metabolism > lipid trafficking > endoplasmic reticulum-plasma membrane lipid transfer (6); Lipid metabolism > lipid trafficking > endoplasmic reticulum-plastid lipid transfer (23); Lipid metabolism > lipid trafficking > fatty acid export protein (FAX) (3); Lipid metabolism > lipid trafficking > peroxisomal fatty acid transporter (PXA1) (1); Lipid metabolism > lipid trafficking > fatty acid transporter (ABCA) (2)

Lipid metabolism > lipid trafficking > endoplasmic reticulum-plasma membrane lipid transfer (6):
Atru.chr12.799, Atru.chr13.262, Atru.chr3.3948, Atru.chr5.3307, Atru.chr8.1855, Atru.chr8.1986

Lipid metabolism > lipid trafficking > endoplasmic reticulum-plastid lipid transfer (23):
Atru.chr1.3789, Atru.chr1.56, Atru.chr10.1108, Atru.chr11.1430, Atru.chr11.1892, Atru.chr11.1893, Atru.chr11.1909, Atru.chr12.1181, Atru.chr12.1703, Atru.chr12.2008, Atru.chr12.2111, Atru.chr13.1449, Atru.chr13.1473, Atru.chr13.800, Atru.chr4.1269, Atru.chr5.2788, Atru.chr6.2311_Atru.chr6.2312, Atru.chr6.2885, Atru.chr6.2947, Atru.chr6.3423, Atru.chr7.136, Atru.chr7.1995, Atru.chr9.704

Lipid metabolism > lipid trafficking > fatty acid export protein (FAX) (3):
Atru.chr8.110, Atru.chr2.3374, Atru.chr1.1194

Lipid metabolism > lipid trafficking > peroxisomal fatty acid transporter (PXA1) (1):
- Atru.chr4.74

Lipid metabolism > lipid trafficking > fatty acid transporter (ABCA) (2):
Atru.chr9.2298_Atru.chr9.2299, Atru.chr9.2300
